Mureine biosynthesis in Paraprevotella xylaniphila YIT 11841

Genome GCF_900683745.1 (Bacteroidota); 11 of 11 orthologous groups present.

- MurA, UDP-N-acetylglucosamine enolpyruvyl transferase (COG0766; EC 2.5.1.7): E0E47_RS08035 (WP_130893402.1, 436 aa)
- MurB, UDP-N-acetylmuramate dehydrogenase (COG0812; 1.3.1.98): E0E47_RS04360 (WP_130893002.1, 346 aa)
- MurC, UDP-N-acetylmuramate-alanine ligase (COG0773; EC 6.3.2.8): E0E47_RS12585 (WP_130893879.1, 458 aa)
- MurD, UDP-N-acetylmuramoylalanine-D-glutamate ligase (COG0771; EC 6.3.2.9): E0E47_RS12570 (WP_008628998.1, 444 aa)
- MurE, UDP-N-acetylmuramyl tripeptide synthase (COG0769; EC 6.3.2.13): E0E47_RS12560 (WP_172604772.1, 483 aa)
- MurF, UDP-N-acetylmuramyl pentapeptide synthase (COG0770; EC 6.3.2.10): E0E47_RS07815 (WP_130893377.1, 822 aa), E0E47_RS08370 (WP_130893434.1, 432 aa)
- Rfe, UDP-N-acetylmuramyl pentapeptide phosphotransferase/UDP-N-acetylglucosamine-1-phosphate transferase (COG0472; EC 2.7.8.13): E0E47_RS12565 (WP_130893878.1, 421 aa)
- MurG, UDP-N-acetylglucosamine:LPS N-acetylglucosamine transferase (COG0707; EC 2.4.1.227): E0E47_RS02835 (WP_040602754.1, 150 aa), E0E47_RS12580 (WP_008629000.1, 375 aa)
- MurI, Glutamate racemase (COG0796; EC 5.1.1.3): E0E47_RS10165 (WP_008626362.1, 281 aa)
- DdlA, D-alanine-D-alanine ligase (COG1181; EC 6.3.2.4): E0E47_RS08475 (WP_130893446.1, 335 aa)
- Alr, Alanine racemase (COG0787; EC 5.1.1.1): E0E47_RS07815 (WP_130893377.1, 822 aa)
